Organism: Chlorocebus sabaeus
Source: Rat Genome Database Pathway Ontology annotations
Evidence codes: ISO sequence orthology

Genes annotated directly: ISO from SMPDB (59):
ABCC8, ABCC9, ADRB1, AGTR1, ATP1A1, ATP1A2, ATP1A3, ATP1A4, ATP1B1, ATP1B2, ATP1B3, ATP1B4, ATP2A2, CACNA1C, CACNA1G, CACNA1H, CACNA2D2, CACNB1, CALM1, CHRM2, DLG1, FXYD2, HCN4, ITPR1, KCNA5,
KCND3, KCNE1, KCNE2, KCNH2, KCNIP2, KCNJ11, KCNJ2, KCNJ3, KCNJ4, KCNJ5, KCNJ8, KCNK1, KCNQ1, MYLK, PLCB1, PLN, PRKACA, PRKAR1A, RYR2, SCN5A, SLC8A1, SNTA1, SNTB1, SNTB2, TNNC1,
TNNC2, TNNI1, TNNI2, TNNI3, TNNT1, TNNT2, TNNT3, TPM1, TPM2

Pathway: nitrendipine pharmacodynamics pathway
The pathway of nitrendipine-target interaction and of the biochemical or physiological responses to drug. Genetic variations can cause differences in the response of the organism to the drug.
Identifier: PW:0001903
Parent terms: is a nitrendipine drug pathway
